One subsystem of AGORA2 Klebsiella aerogenes G7, a genome-scale metabolic model of Klebsiella aerogenes G7, version 2.01: 15 reactions and 9 genes.
Reactions are grouped by the subsystem they have in other AGORA2 strains.

- Glyceraldehyde 3-phosphate + H+ + Pyruvate → CO2 + 1-deoxy-D-xylulose 5-phosphate in the cytoplasm. 1-deoxy-D-xylulose 5-phosphate synthase (EC 4.1.3.37), encoded by Klebsiella_aerogenes_G7__.RAST.CDS.2888. MetaNetX MNXR55306.
- 1-deoxy-D-xylulose 5-phosphate + H+ + NADPH ⇌ 2-C-methyl-D-erythritol 4-phosphate + NADP+ in the cytoplasm. 1-deoxy-D-xylulose reductoisomerase, reversible (EC 1.1.1.267), encoded by Klebsiella_aerogenes_G7__.RAST.CDS.3069. MetaNetX MNXR1818.
- 2-C-methyl-D-erythritol 4-phosphate + CTP + H+ → 4-(cytidine 5-diphospho)-2-C-methyl-D-erythritol + Diphosphate in the cytoplasm. 2-C-methyl-D-erythritol 4-phosphate cytidylyltransferase (EC 2.7.7.60), encoded by Klebsiella_aerogenes_G7__.RAST.CDS.5024. MetaNetX MNXR69431.
- 4-(cytidine 5-diphospho)-2-C-methyl-D-erythritol + ATP → 2-phospho-4-(cytidine 5-diphospho)-2-C-methyl-D-erythritol + ADP + H+ in the cytoplasm. 4-(cytidine 5-diphospho)-2-C-methyl-D-erythritol kinase (EC 2.7.1.148), encoded by Klebsiella_aerogenes_G7__.RAST.CDS.1996. MetaNetX MNXR1102.
- 2-phospho-4-(cytidine 5-diphospho)-2-C-methyl-D-erythritol → 2-C-methyl-D-erythritol 2,4-cyclodiphosphate + CMP in the cytoplasm. 2-C-methyl-D-erythritol 2,4-cyclodiphosphate synthase (EC 4.6.1.12), encoded by Klebsiella_aerogenes_G7__.RAST.CDS.5025. MetaNetX MNXR3474.
- 2-C-methyl-D-erythritol 2,4-cyclodiphosphate + NADH → 1-hydroxy-2-methyl-2-(E)-butenyl 4-diphosphate + H2O + NAD+ in the cytoplasm. 2C-methyl-D-erythritol 2,4 cyclodiphosphate dehydratase (EC 1.17.7.1), encoded by Klebsiella_aerogenes_G7__.RAST.CDS.6. MetaNetX MNXR55700.
- 1-hydroxy-2-methyl-2-(E)-butenyl 4-diphosphate + H+ + NADH → Dimethylallyl diphosphate + H2O + NAD+ in the cytoplasm. 1-hydroxy-2-methyl-2-(E)-butenyl 4-diphosphate reductase (dmpp) (EC 1.17.1.2), encoded by Klebsiella_aerogenes_G7__.RAST.CDS.3234. MetaNetX MNXR68731.
- 1-hydroxy-2-methyl-2-(E)-butenyl 4-diphosphate + H+ + NADPH ⇌ Dimethylallyl diphosphate + H2O + NADP+ in the cytoplasm. 4-hydroxy-3-methylbut-2-enyl diphosphate reductase (NADP), reversible (EC 1.17.1.2), encoded by Klebsiella_aerogenes_G7__.RAST.CDS.3234. MetaNetX MNXR71767.
- 1-hydroxy-2-methyl-2-(E)-butenyl 4-diphosphate + H+ + NADH → H2O + Isopentenyl diphosphate + NAD+ in the cytoplasm. 1-hydroxy-2-methyl-2-(E)-butenyl 4-diphosphate reductase (ipdp) (EC 1.17.1.2), encoded by Klebsiella_aerogenes_G7__.RAST.CDS.3234. MetaNetX MNXR55660.
- 2-trans,6-trans,10-trans-geranylgeranyl diphosphate(3-) + Isopentenyl diphosphate → all-trans-Pentaprenyl diphosphate + Diphosphate in the cytoplasm. geranylgeranyltranstransferase (EC 2.5.1.81), encoded by Klebsiella_aerogenes_G7__.RAST.CDS.4532. MetaNetX MNXR71442.
- Isopentenyl diphosphate + all-trans-Pentaprenyl diphosphate → all-trans-Hexaprenyl diphosphate + Diphosphate in the cytoplasm. trans-pentaprenyltranstransferase (EC 2.5.1.90), encoded by Klebsiella_aerogenes_G7__.RAST.CDS.4532. MetaNetX MNXR74519.
- all-trans-Hexaprenyl diphosphate + Isopentenyl diphosphate → all-trans-Heptaprenyl diphosphate + Diphosphate in the cytoplasm. trans-hexaprenyltranstransferase (EC 2.5.1.30), encoded by Klebsiella_aerogenes_G7__.RAST.CDS.4532. MetaNetX MNXR69238.
- all-trans-Heptaprenyl diphosphate + Isopentenyl diphosphate → all-trans-Octaprenyl diphosphate + Diphosphate in the cytoplasm. all-trans-Heptaprenyltransferase (EC 2.5.1.90), encoded by Klebsiella_aerogenes_G7__.RAST.CDS.4532. MetaNetX MNXR74518.
- 1-hydroxy-2-methyl-2-(E)-butenyl 4-diphosphate + H+ + NADPH → H2O + Isopentenyl diphosphate + NADP+ in the cytoplasm. isopentenyl-diphosphateNAD(P)+ oxidoreductase (EC 1.17.1.2), encoded by Klebsiella_aerogenes_G7__.RAST.CDS.3234. MetaNetX MNXR57060.
- 4-hydroxybenzoate + all-trans-Nonaprenyl diphosphate; solanesyl diphosphate ⇌ Nonaprenyl-4-hydroxybenzoate + Diphosphate in the cytoplasm. solanesyl-diphosphate:4-hydroxybenzoate nonaprenyltransferase, encoded by Klebsiella_aerogenes_G7__.RAST.CDS.3724.

Subsystem: Terpenoid backbone biosynthesis